Purine and Pyrimidine Biosynthesis in Rhodopirellula baltica SH 1
Subsystem of EMBL GEMs Rhodopirellula baltica SH 1, a genome-scale metabolic model of Rhodopirellula baltica SH 1. It holds 24 reactions and 26 genes.
The model file names no subsystems; reactions are grouped by the subsystem or pathway that their identifiers have in BiGG, VMH, KEGG or MetaCyc, so a group may be only a fragment of its pathway.

1. Adenylosuccinate synthase (ADSS), EC 6.3.4.4
   L-Aspartate + GTP + IMP => N6-(1,2-Dicarboxyethyl)-AMP + GDP + 2 H+ + Phosphate  (cytosol)
   Genes: NP_870777.1

2. Adenylsuccinate lyase (ADSL1r), EC 4.3.2.2
   N6-(1,2-Dicarboxyethyl)-AMP <=> AMP + Fumarate  (cytosol)
   Genes: NP_868312.1

3. Adenylosuccinate lyase (ADSL2r), EC 4.3.2.2
   (S)-2-[5-Amino-1-(5-phospho-D-ribosyl)imidazole-4-carboxamido]succinate <=> 5-Amino-1-(5-Phospho-D-ribosyl)imidazole-4-carboxamide + Fumarate  (cytosol)
   Genes: NP_868312.1

4. Phosphoribosylaminoimidazolecarboxamide formyltransferase (AICART), EC 2.1.2.3
   10-Formyltetrahydrofolate + 5-Amino-1-(5-Phospho-D-ribosyl)imidazole-4-carboxamide <=> 5-Formamido-1-(5-phospho-D-ribosyl)imidazole-4-carboxamide + 5,6,7,8-Tetrahydrofolate  (cytosol)
   Genes: NP_869249.1

5. IMP cyclohydrolase (IMPC), EC 3.5.4.10
   H2O + IMP <=> 5-Formamido-1-(5-phospho-D-ribosyl)imidazole-4-carboxamide  (cytosol)
   Genes: NP_869249.1

6. Phosphoribosylglycinamide formyltransferase (GARFT), EC 2.1.2.2
   10-Formyltetrahydrofolate + N1-(5-Phospho-D-ribosyl)glycinamide <=> N2-Formyl-N1-(5-phospho-D-ribosyl)glycinamide + H+ + 5,6,7,8-Tetrahydrofolate  (cytosol)
   Genes: NP_867727.1

7. Phosphoribosylformylglycinamidine synthase (PRFGS), EC 6.3.5.3
   ATP + N2-Formyl-N1-(5-phospho-D-ribosyl)glycinamide + L-Glutamine + H2O => ADP + 2-(Formamido)-N1-(5-phospho-D-ribosyl)acetamidine + L-Glutamate + H+ + Phosphate  (cytosol)
   Genes: NP_866670.1 and NP_868461.1

8. Phosphoribosylaminoimidazole synthase (PRAIS), EC 6.3.3.1
   ATP + 2-(Formamido)-N1-(5-phospho-D-ribosyl)acetamidine => ADP + 5-amino-1-(5-phospho-D-ribosyl)imidazole + 2 H+ + Phosphate  (cytosol)
   Genes: NP_870678.1

9. Phosphoribosylaminoimidazole carboxylase (AIRC2), EC 6.3.4.18
   5-amino-1-(5-phospho-D-ribosyl)imidazole + ATP + Bicarbonate => 5-phosphoribosyl-5-carboxyaminoimidazole + ADP + H+ + Phosphate  (cytosol)
   Genes: NP_868286.1

10. Phosphoribosylaminoimidazole carboxylase (mutase rxn) (AIRC3), EC 5.4.99.18
   5-amino-1-(5-phospho-D-ribosyl)imidazole-4-carboxylate <=> 5-phosphoribosyl-5-carboxyaminoimidazole  (cytosol)
   Genes: NP_867081.1 or NP_868286.1

11. Aspartate carbamoyltransferase (ASPCT), EC 2.1.3.2
   L-Aspartate + Carbamoyl phosphate => N-Carbamoyl-L-aspartate + H+ + Phosphate  (cytosol)
   Genes: NP_867808.1 or NP_870969.1

12. Dihydroorotase (DHORTS), EC 3.5.2.3
   (S)-Dihydroorotate + H2O <=> N-Carbamoyl-L-aspartate + H+  (cytosol)
   Genes: NP_864741.1 or NP_867809.1 or NP_869296.1

13. CTP synthase (glutamine) (CTPS2), EC 6.3.4.2
   ATP + L-Glutamine + H2O + UTP => ADP + CTP + L-Glutamate + 2 H+ + Phosphate  (cytosol)
   Genes: NP_870297.1

14. Dihydoorotic acid dehydrogenase (quinone8) (DHORD2)
   (S)-Dihydroorotate + Ubiquinone-8 => Orotate + Ubiquinol-8  (cytosol)
   Genes: NP_869050.1

15. Orotate phosphoribosyltransferase (ORPT), EC 2.4.2.10
   Orotidine 5'-phosphate + Diphosphate <=> Orotate + 5-Phospho-alpha-D-ribose 1-diphosphate  (cytosol)
   Genes: NP_863843.1

16. Glutamine phosphoribosyldiphosphate amidotransferase (GLUPRT), EC 2.4.2.14
   L-Glutamine + H2O + 5-Phospho-alpha-D-ribose 1-diphosphate => L-Glutamate + Diphosphate + 5-Phospho-beta-D-ribosylamine  (cytosol)
   Genes: NP_866473.1

17. Phosphoribosylglycinamide synthase (PRAGSr), EC 6.3.4.13
   ATP + Glycine + 5-Phospho-beta-D-ribosylamine <=> ADP + N1-(5-Phospho-D-ribosyl)glycinamide + H+ + Phosphate  (cytosol)
   Genes: NP_867362.1

18. Dihydroorotic acid (menaquinone-8) (DHORD5)
   (S)-Dihydroorotate + Menaquinone 8 => Menaquinol 8 + Orotate  (cytosol)
   Genes: NP_869050.1 or (NP_864564.1 and NP_868523.1)

19. IMP dehydrogenase (IMPD), EC 1.1.1.205
   H2O + IMP + NAD+ => H+ + NADH + Xanthosine 5'-phosphate  (cytosol)
   Genes: NP_870170.1

20. GMP synthase (GMPS), EC 6.3.5.2
   ATP + Ammonium + Xanthosine 5'-phosphate => AMP + GMP + 2 H+ + Diphosphate  (cytosol)
   Genes: NP_868329.1

21. Guanylate kinase  GMPdATP (GK2), EC 2.7.4.8
   DATP + GMP <=> DADP + GDP  (cytosol)
   Genes: NP_867623.1

22. GMP synthase (GMPS2), EC 6.3.5.2
   ATP + L-Glutamine + H2O + Xanthosine 5'-phosphate => AMP + L-Glutamate + GMP + 2 H+ + Diphosphate  (cytosol)
   Genes: NP_868329.1

23. Orotidine-5'-phosphate decarboxylase (OMPDC), EC 4.1.1.23
   H+ + Orotidine 5'-phosphate => CO2 + UMP  (cytosol)
   Genes: NP_870633.1

24. Phosphoribosylaminoimidazolesuccinocarboxamide synthase (PRASCSi), EC 6.3.2.6
   5-amino-1-(5-phospho-D-ribosyl)imidazole-4-carboxylate + L-Aspartate + ATP => (S)-2-[5-Amino-1-(5-phospho-D-ribosyl)imidazole-4-carboxamido]succinate + ADP + H+ + Phosphate  (cytosol)
   Genes: NP_870364.1

Genes: NP_868312.1, NP_870777.1, NP_869249.1, NP_868286.1, NP_867081.1, NP_867808.1, NP_870969.1, NP_870297.1, NP_869050.1, NP_864564.1, NP_868523.1, NP_864741.1, NP_867809.1, NP_869296.1, NP_867727.1, NP_867623.1, NP_866473.1, NP_868329.1, NP_870170.1, NP_870633.1, NP_863843.1, NP_867362.1, NP_870678.1, NP_870364.1, NP_866670.1, NP_868461.1